Chorismate biosynthesis in Halosaccharopolyspora lacisalsi

Class: Metabolic intermediate biosynthesis. Proteins placed by automatic annotation (unreviewed entries).

Sub-pathway: chorismate from D-erythrose 4-phosphate and phosphoenolpyruvate
Step 1 of 7: 3-deoxy-7-phosphoheptulonate synthase (EC 2.5.1.54). Genes: FHX42_002998 (A0A839DUG9)
  D-erythrose 4-phosphate + phosphoenolpyruvate + H2O = 7-phospho-2-dehydro-3-deoxy-D-arabino-heptonate + phosphate [RHEA:14717]
Step 2 of 7: 3-dehydroquinate synthase (EC 4.2.3.4). Genes: aroB (FHX42_000852, A0A839DR29)
  7-phospho-2-dehydro-3-deoxy-D-arabino-heptonate = 3-dehydroquinate + phosphate [RHEA:21968]
Step 3 of 7: 3-dehydroquinate dehydratase (EC 4.2.1.10). Genes: aroQ (FHX42_000853, A0A839DPU6)
  3-dehydroquinate = 3-dehydroshikimate + H2O [RHEA:21096]
Step 5 of 7: shikimate kinase (EC 2.7.1.71). Genes: aroK (FHX42_000851, A0A839DNH5)
  shikimate + ATP = 3-phosphoshikimate + ADP + H(+) [RHEA:13121]
Step 6 of 7: 3-phosphoshikimate 1-carboxyvinyltransferase (EC 2.5.1.19). Genes: aroA (FHX42_002414, A0A839DVJ2)
  3-phosphoshikimate + phosphoenolpyruvate = 5-O-(1-carboxyvinyl)-3-phosphoshikimate + phosphate [RHEA:21256]
Step 7 of 7: chorismate synthase (EC 4.2.3.5). Genes: aroC (FHX42_000850, A0A839DWF4)
  5-O-(1-carboxyvinyl)-3-phosphoshikimate = chorismate + phosphate [RHEA:21020]
